MapMan bin: Protein homeostasis > ubiquitin-proteasome system > ubiquitin-fold protein deconjugation > UFM deconjugation
Species: Solanum lycopersicum
Database: MapMan bin assignment (PLAZA 5.0)
Identifier: 19.2.3.4
Parent bin: Protein homeostasis > ubiquitin-proteasome system > ubiquitin-fold protein deconjugation
Child terms with annotated genes: Protein homeostasis > ubiquitin-proteasome system > ubiquitin-fold protein deconjugation > UFM deconjugation > UFM1-specific protease (1)

Protein homeostasis > ubiquitin-proteasome system > ubiquitin-fold protein deconjugation > UFM deconjugation > UFM1-specific protease (1):
- LOC101255383 (probable Ufm1-specific protease)
